Organism: Cajanus Cajan
Source: PigeonpeaCyc enzyme list, placed on PMN pathways by enzyme name (computationally predicted pathway/genome database)

Steps:
1. (R)-lactate + H+ => methylglyoxal + H2O (EC 4.2.1.130)
   enzyme: glyoxalase, encoded by CAJAN_41845.1, CAJAN_47665.1, CAJAN_25438.1, CAJAN_10846.1

Genes (4): CAJAN_41845.1, CAJAN_47665.1, CAJAN_25438.1, CAJAN_10846.1

Pathway name: methylglyoxal degradation IX

Identifier: PWY-8458
Pathway class: Methylglyoxal Detoxification
Linked pathways: methylglyoxal -> L-threonine degradation III (to methylglyoxal)
Evidence in the reference record: experimental
